Disease: Winchester syndrome
Species: Mus musculus
Database: Rat Genome Database disease ontology annotations
Description: A syndrome that is characterized by a loss of bone tissue particularly in the hands and feet.
Identifier: DOID:0080696
Synonyms: MMP14-RELATED CONDITION; Winchester disease; Winchester-Grossman disease; Winchester-Grossman syndrome; WNCHRS
Parent terms: is a osteoporosis; is a syndrome; is a Osteolysis; is a Growth Disorders; is a Contracture; is a Multiple Abnormalities; is a Corneal Opacity
Evidence codes: ISO sequence orthology

Genes annotated directly (1):
- Mmp14 (matrix metallopeptidase 14 (membrane-inserted)): ISO from CTD; ISO from OMIM; ISO from ClinVar PMID:25741868
